adenosine deoxyribonucleotides de novo biosynthesis

Organism: Zea mays CML103
Source: MaizeGDB_E2P2_CML103 E2P2 pathway table (computationally predicted pathway/genome database)

Reaction steps:
1. ADP + a reduced thioredoxin => dADP + an oxidized thioredoxin + H2O (EC 1.17.4.1; ADPREDUCT-RXN)
   enzyme: ribonucleoside-diphosphate reductase, encoded by Zm00021ab078900, Zm00021ab276070, Zm00021ab284940, Zm00021ab381670, Zm00021ab386360
2. ATP + dADP => ADP + dATP (EC 2.7.4.6; DADPKIN-RXN)
   enzyme: nucleoside-diphosphate kinase, encoded by Zm00021ab023770, Zm00021ab184710, Zm00021ab302410, Zm00021ab316780, Zm00021ab327410, Zm00021ab351870, Zm00021ab417880, Zm00021ab418060

Genes (13): Zm00021ab078900, Zm00021ab276070, Zm00021ab284940, Zm00021ab381670, Zm00021ab386360, Zm00021ab023770, Zm00021ab184710, Zm00021ab302410, Zm00021ab316780, Zm00021ab327410, Zm00021ab351870, Zm00021ab417880, Zm00021ab418060

Identifier: PWY-7227
Pathway class: Adenosine Deoxyribonucleotide De Novo Biosynthesis
Linked pathways: ADP -> adenosine ribonucleotides de novo biosynthesis
Evidence in the reference record: experimental

Summary (from the reference record of this pathway):
Once ADP is formed (see adenosine ribonucleotides de novo biosynthesis) it can be converted to the deoxy form, dADP (dADP), by the enzyme ribonucleoside diphosphate reductase. The enzyme can only accept ribonucleoside diphosphates, and is inacative with the mono- or triphosphate forms. dADP is phosphorylated to the DNA precursor dATP (dATP) by the broad-substrate range nucleoside diphosphate kinase.
